Tetrahydrofolate biosynthesis in Aureococcus anophagefferens

Class: Cofactor biosynthesis. Proteins placed by automatic annotation (unreviewed entries).

Sub-pathway: 4-aminobenzoate from chorismate
Step 1 of 2: aminodeoxychorismate synthase (EC 2.6.1.85). Genes: AURANDRAFT_10437 (F0YCN0), AURANDRAFT_54193 (F0YE80)
  chorismate + L-glutamine = 4-amino-4-deoxychorismate + L-glutamate [RHEA:11672]

Sub-pathway: 7,8-dihydrofolate from 2-amino-4-hydroxy-6-hydroxymethyl-7,8-dihydropteridine diphosphate and 4-aminobenzoate
Step 1 of 2: dihydropteroate synthase (EC 2.5.1.15); 2-amino-4-hydroxy-6-hydroxymethyldihydropteridine diphosphokinase (EC 2.7.6.3). Genes: AURANDRAFT_20752 (F0Y0B3)
  (7,8-dihydropterin-6-yl)methyl diphosphate + 4-aminobenzoate = 7,8-dihydropteroate + diphosphate [RHEA:19949]
  6-hydroxymethyl-7,8-dihydropterin + ATP = (7,8-dihydropterin-6-yl)methyl diphosphate + AMP + H(+) [RHEA:11412]

Sub-pathway: 5,6,7,8-tetrahydrofolate from 7,8-dihydrofolate
Step 1 of 1: dihydrofolate reductase (EC 1.5.1.3); thymidylate synthase (EC 2.1.1.45). Genes: AURANDRAFT_38942 (F0YJX9)
  (6S)-5,6,7,8-tetrahydrofolate + NADP(+) = 7,8-dihydrofolate + NADPH + H(+) [RHEA:15009]
  dUMP + (6R)-5,10-methylene-5,6,7,8-tetrahydrofolate = 7,8-dihydrofolate + dTMP [RHEA:12104]
